L-kynurenine degradation in Anolis carolinensis

Class: Amino-acid degradation. Proteins placed by automatic annotation (unreviewed entries).

Sub-pathway: L-alanine and anthranilate from L-kynurenine
Step 1 of 1: kynureninase (EC 3.7.1.3). Genes: KYNU (G1KBM4)
  L-kynurenine + H2O = anthranilate + L-alanine + H(+) [RHEA:16813]
  3-hydroxy-L-kynurenine + H2O = 3-hydroxyanthranilate + L-alanine + H(+) [RHEA:25143]
Step 1 of 1: kynureninase (EC 3.7.1.3). Genes: KYNU (A0A803TNS6)
  3-hydroxy-L-kynurenine + H2O = 3-hydroxyanthranilate + L-alanine + H(+) [RHEA:25143]
  L-kynurenine + H2O = anthranilate + L-alanine + H(+) [RHEA:16813]

Sub-pathway: kynurenate from L-kynurenine
Step 1 of 2: kynurenine--oxoglutarate transaminase (EC 2.6.1.7); cysteine-S-conjugate beta-lyase (EC 4.4.1.13); kynurenine--glyoxylate transaminase (EC 2.6.1.63). Genes: kyat3 (G1K9B3)
  L-kynurenine + 2-oxoglutarate = kynurenate + L-glutamate + H2O [RHEA:65560]
  an S-substituted L-cysteine + H2O = a thiol + pyruvate + NH4(+) [RHEA:18121]
  L-kynurenine + glyoxylate = kynurenate + glycine + H2O [RHEA:65896]
  3-hydroxy-L-kynurenine + glyoxylate = xanthurenate + glycine + H2O [RHEA:65900]
